histone modification pathway
Chlorocebus sabaeus, Rat Genome Database Pathway Ontology annotations

The tails of histone proteins are subject to a wide array of modifications of which methylation and acetylation have been more thoroughly documented. The modified residues are recognized by particular proteins or readers, in turn acting upon their targets. The modifications are rendered reversible by the enzymes that carry out the reaction in the opposite direction, also referred to as erasers.

Identifier: PW:0001338
Parent terms: is a chromatin modification pathway; part of S-adenosylmethionine homeostasis pathway
Evidence codes: ISO sequence orthology

Genes annotated directly (172):
- AEBP2: ISO PMID:24148750
- APLF: ISO PMID:23288364
- ASF1A: ISO PMID:23288364
- ASF1B: ISO PMID:23288364
- ASH1L: ISO PMID:23200123
- ASH2L: ISO PMID:22663077
- BAP1: ISO PMID:24647359
- BIRC5: ISO PMID:23642229
- BMI1: ISO PMID:23473600
- BPTF: ISO PMID:23642229
- BRCC3: ISO PMID:24647359
- BRD1: ISO PMID:24686119
- BRD2: ISO PMID:24686119
- BRD3 (bromodomain containing 3): ISO PMID:24686119
- BRD4: ISO PMID:24686119
- BRD7 (bromodomain containing 7): ISO PMID:24686119
- BRDT: ISO PMID:24686119
- BRF1: ISO PMID:23642229
- CARM1: ISO PMID:24583552
- CBX2: ISO PMID:23473600
- CBX4: ISO PMID:23473600
- CBX5: ISO PMID:23642229
- CBX6: ISO PMID:23473600
- CBX7: ISO PMID:23473600
- CBX8: ISO PMID:23473600
- CHAF1A: ISO PMID:23288364
- CHAF1B: ISO PMID:23288364
- CHD1: ISO PMID:23642229
- CREBBP: ISO PMID:21151613
- CXXC1: ISO PMID:22663077
- DAXX: ISO PMID:23288364
- DOT1L: ISO PMID:23200123
- DPF3: ISO PMID:23642229
- DPY30: ISO PMID:22663077
- EHMT1: ISO PMID:23200123
- EHMT2: ISO PMID:23200123
- EP300: ISO PMID:21151613
- EZH2: ISO PMID:23200123
- H2AX: ISO PMID:24614311
- H2AZ1: ISO PMID:24696452
- H3-3A: ISO PMID:24614311
- H3-3B: ISO PMID:24614311
- HAT1: ISO PMID:21151613
- HCFC1: ISO PMID:22663077
- HDAC1: ISO PMID:21151613
- HDAC10: ISO PMID:21151613
- HDAC11: ISO PMID:21151613
- HDAC2: ISO PMID:21151613
- HDAC3: ISO PMID:21151613
- HDAC4: ISO PMID:21151613
- HDAC5: ISO PMID:21151613
- HDAC6: ISO PMID:21151613
- HDAC7: ISO PMID:21151613
- HDAC8: ISO PMID:21151613
- HDAC9: ISO PMID:21151613
- HIRA: ISO PMID:23288364
- HJURP: ISO PMID:23288364
- ING2: ISO PMID:23642229
- JMJD1C: ISO PMID:23200123
- KAT2A: ISO PMID:21151613
- KAT2B: ISO PMID:21151613
- KAT5: ISO PMID:21151613
- KAT6A: ISO PMID:21151613
- KAT6B: ISO PMID:21151613
- KAT7: ISO PMID:21151613
- KAT8: ISO PMID:21151613
- KDM1A: ISO PMID:23200123
- KDM1B (lysine demethylase 1B): ISO PMID:23200123
- KDM2A: ISO PMID:23200123
- KDM2B: ISO PMID:23200123
- KDM3A: ISO PMID:23200123
- KDM3B: ISO PMID:23200123
- KDM4A: ISO PMID:23200123
- KDM4B: ISO PMID:23200123
- KDM4C: ISO PMID:23200123
- KDM4D: ISO PMID:23200123
- KDM5A: ISO PMID:23200123
- KDM5B: ISO PMID:23200123
- KDM5C: ISO PMID:23200123
- KDM6A: ISO PMID:22663077
- KDM6B: ISO PMID:23200123
- KDM7A: ISO PMID:23200123
- KDM8: ISO PMID:23200123
- KMT2A: ISO PMID:22663077
- KMT2B: ISO PMID:22663077
- KMT2C: ISO PMID:22663077
- KMT2D: ISO PMID:22663077
- KMT2E: ISO PMID:23200123
- KMT5A: ISO PMID:23200123
- KMT5B: ISO PMID:23200123
- KMT5C: ISO PMID:23200123
- L3MBTL1: ISO PMID:23642229
- LBR: ISO PMID:24035451
- LOC103226979: ISO PMID:23642229
- MACROH2A1: ISO PMID:24696452
- MACROH2A2: ISO PMID:24696452
- MCPH1: ISO PMID:23642229
- MDC1: ISO PMID:23642229
- MEN1: ISO PMID:22663077
- MYSM1: ISO PMID:24647359
- NAP1L1: ISO PMID:23288364
- NASP: ISO PMID:23288364
- NCOA6: ISO PMID:22663077
- NSD1: ISO PMID:23200123
- NSD3: ISO PMID:23200123
- ORC1: ISO PMID:23642229
- PAGR1: ISO PMID:22663077
- PAXIP1: ISO PMID:22663077
- PBRM1: ISO PMID:24686119
- PCGF1: ISO PMID:23473600
- PCGF2: ISO PMID:23473600
- PCGF3: ISO PMID:23473600
- PCGF5: ISO PMID:23473600
- PCGF6: ISO PMID:23473600
- PHC1: ISO PMID:23473600
- PHC2: ISO PMID:23473600
- PHC3: ISO PMID:23473600
- PHF1: ISO PMID:23642229
- PHF19: ISO PMID:23642229
- PHF2: ISO PMID:23200123
- PHF8: ISO PMID:23200123
- PRDM16: ISO PMID:23200123
- PRDM2: ISO PMID:23200123
- PRDM6: ISO PMID:23200123
- PRDM8 (PR/SET domain 8): ISO PMID:23200123
- PRDM9: ISO PMID:23200123
- PRMT1: ISO PMID:24583552
- PRMT2: ISO PMID:24583552
- PRMT5: ISO PMID:24583552
- PRMT6: ISO PMID:24583552
- PRMT7: ISO PMID:24583552
- RAG2 (recombination activating 2): ISO PMID:23642229
- RBBP5: ISO PMID:22663077
- RING1: ISO PMID:23473600
- RNF2: ISO PMID:23473600
- SETD1A (SET domain containing 1A, histone lysine methyltransferase): ISO PMID:22663077
- SETD1B: ISO PMID:22663077
- SETD2: ISO PMID:23200123
- SETD7: ISO PMID:23200123
- SETDB1: ISO PMID:23200123
- SGF29: ISO PMID:23642229
- SIRT1: ISO PMID:21151613
- SIRT2 (sirtuin 2): ISO PMID:21151613
- SIRT3: ISO PMID:21151613
- SIRT4 (sirtuin 4): ISO PMID:21151613
- SIRT5: ISO PMID:21151613
- SIRT6: ISO PMID:21151613
- SIRT7: ISO PMID:21151613
- SMARCA2: ISO PMID:24686119
- SMARCA4: ISO PMID:24686119
- SMYD1: ISO PMID:23200123
- SMYD2 (SET and MYND domain containing 2): ISO PMID:23200123
- SMYD3 (SET and MYND domain containing 3): ISO PMID:23200123
- SPIN1: ISO PMID:24035451
- SSRP1: ISO PMID:23288364
- SUPT16H: ISO PMID:23288364
- SUV39H1: ISO PMID:23200123
- SUV39H2: ISO PMID:23200123
- TAF1: ISO PMID:23642229
- TDRD3: ISO PMID:23211769
- TP53BP1: ISO PMID:23642229
- TRIM33: ISO PMID:23642229
- UHRF1: ISO PMID:23642229
- USP12 (ubiquitin specific peptidase 12): ISO PMID:24647359
- USP16: ISO PMID:24647359
- USP21: ISO PMID:24647359
- USP22: ISO PMID:24647359
- USP3: ISO PMID:24647359
- USP44: ISO PMID:24647359
- WDR5: ISO PMID:22663077
- WDR82: ISO PMID:22663077
- YWHAZ: ISO PMID:23642229
